KDO(2)-lipid A biosynthesis in Desulfofustis glycolicus DSM 9705

Class: Glycolipid biosynthesis. Proteins placed by automatic annotation (unreviewed entries).

Other members. Genes: acpP (SAMN02745124_01875, A0A1M5VTG0)
